Bile acid metabolism in Bifidobacterium animalis ERR2221385
Subsystem of AGORA2 Bifidobacterium animalis ERR2221385, a genome-scale metabolic model of Bifidobacterium animalis ERR2221385, version 2.01. It holds 7 reactions.

- glycochenodeoxycholate + H2O → chenodeoxycholate + Glycine + H+ in the extracellular space. Glycochenodeoxycholate hydrolysis by bile salt hydrolase (EC 3.5.1.24), no gene assigned.
- glycocholate + H2O → Cholate + Glycine + H+ in the extracellular space. Glycocholate hydrolysis by bile salt hydrolase (EC 3.5.1.24), no gene assigned.
- Glycodeoxycholic Acid + H2O → deoxycholic acid + Glycine + H+ in the extracellular space. Glycodeoxycholate hydrolysis by bile salt hydrolase (EC 3.5.1.24), no gene assigned.
- H2O + taurochenodeoxycholate → chenodeoxycholate + H+ + Taurine in the extracellular space. Taurochenodeoxycholate hydrolysis by bile salt hydrolase (EC 3.5.1.24, EC 3.5.1.74), no gene assigned.
- H2O + taurocholate → Cholate + H+ + Taurine in the extracellular space. Taurocholate hydrolysis by bile salt hydrolase (EC 3.5.1.24), no gene assigned.
- H2O + Taurodeoxycholic acid → deoxycholic acid + Taurine in the extracellular space. Taurodeoxycholate hydrolysis by bile salt hydrolase (EC 3.5.1.24), no gene assigned.
- taurolithocholate + H2O → lithocholate + Taurine in the extracellular space. Taurolithocholate hydrolysis by bile salt hydrolase (EC 3.5.1.24), no gene assigned.